A KEGG organism pathway
Organism: Fusobacterium hominis (Prokaryotes > Bacteria > Fusobacteriota > Fusobacterium)
Projected from a reference pathway through KEGG orthologs, so not all of it need apply to this organism.

[Reactions]
* (S)-3-Hydroxybutanoyl-CoA => Acetoacetyl-CoA. (S)-3-Hydroxybutanoyl-CoA + NADP+ <=> Acetoacetyl-CoA + NADPH + H+ (R01976, EC 1.1.1.157). Catalysed by 3-hydroxybutyryl-CoA dehydrogenase: H9Q81_01070.
* Acetoacetyl-CoA => Acetyl-CoA. 2 Acetyl-CoA <=> CoA + Acetoacetyl-CoA (R00238, EC 2.3.1.9). Catalysed by acetyl-CoA C-acetyltransferase: H9Q81_01060.
* Glutaconyl-1-CoA => Crotonoyl-CoA. Glutaconyl-1-CoA <=> Crotonoyl-CoA + CO2 (R03028, EC 1.3.8.6, 7.2.4.5). Catalysed by carboxybiotin decarboxylase: H9Q81_03655.

The pathway described above: Benzoate degradation - Fusobacterium hominis
KEGG pathway fho00362
Class: Metabolism > Xenobiotics biodegradation and metabolism
